AMP biosynthesis via salvage pathway in Aquirufa antheringensis

Class: Purine metabolism. Proteins placed by automatic annotation (unreviewed entries).

Sub-pathway: AMP from ADP
Step 1 of 1: adenylate kinase (EC 2.7.4.3). Genes: adk (EWU20_09540, A0A4Q9BA00)
  AMP + ATP = 2 ADP [RHEA:12973]
